(R,R)-butane-2,3-diol biosynthesis in Fonsecaea nubica

Class: Polyol metabolism. Proteins placed by automatic annotation (unreviewed entries).

Sub-pathway: (R,R)-butane-2,3-diol from pyruvate
Step 2 of 3: acetolactate decarboxylase (EC 4.1.1.5). Genes: AYO20_06111 (A0A178CZT7)
  (2S)-2-acetolactate + H(+) = (R)-acetoin + CO2 [RHEA:21580]
